Pathway: Spliceosome - Xenopus laevis (African clawed frog)
KEGG pathway xla03040
Organism: Xenopus laevis (African clawed frog) (Eukaryotes > Animals > Amphibians > Anura)
The steps and any description are KEGG's general ones. This genome's genes are matched to them by orthology.
Class: Genetic Information Processing > Transcription

After transcription, eukaryotic mRNA precursors contain protein-coding exons and noncoding introns. In the following splicing, introns are excised and exons are joined by a macromolecular complex, the spliceosome. The standard spliceosome is made up of five small nuclear ribonucleoproteins (snRNPs), U1, U2, U4, U5, and U6 snRNPs, and several spliceosome-associated proteins (SAPs). Spliceosomes are not a simple stable complex, but a dynamic family of particles that assemble on the mRNA precursor and help fold it into a conformation that allows transesterification to proceed. Various spliceosome forms (e.g. A-, B- and C-complexes) have been identified.

Genes:
* hspa1a.S (100381020): heat shock protein family A (Hsp70) member 1A S homeolog [K03283]
* hspa1a.L (108696811): heat shock cognate 71 kDa protein-like isoform X1 [K03283]
* 121393044: heat shock 70 kDa protein-like [K03283]
* hspa8.L (379319): heat shock protein family A (Hsp70) member 8 L homeolog [K03283]
* hspa1l.S (379760): heat shock protein family A (Hsp70) member 1 like S homeolog [K03283]
* hsp70.L (398343): heat shock 70 kDa protein [K03283]
* snw1.L (108698691): SNW domain-containing protein 1 [K06063]
* snw1.S (734970): SNW domain containing 1 S homeolog [K06063]
* ppie.L (779415): peptidylprolyl isomerase E (cyclophilin E) L homeolog [K09564; EC 5.2.1.8]
* 108697662: peptidyl-prolyl cis-trans isomerase H-like [K09567; EC 5.2.1.8]
* ppih.L (735122): peptidylprolyl isomerase H L homeolog [K09567; EC 5.2.1.8]
* prpf19.S (108697536): pre-mRNA-processing factor 19 [K10599; EC 2.3.2.27]
* prpf19.L (380586): pre-mRNA processing factor 19 L homeolog [K10599; EC 2.3.2.27]
* 108708738: small nuclear ribonucleoprotein-associated protein B'-like [K11086]
* snrpb.S (379853): small nuclear ribonucleoprotein polypeptides B and B1 S homeolog [K11086]
* snrpb.L (734887): small nuclear ribonucleoprotein polypeptides B and B1 L homeolog [K11086]
* snrpd1.S (108720016): small nuclear ribonucleoprotein Sm D1 isoform X1 [K11087]
* snrpd1.L (443747): small nuclear ribonucleoprotein Sm D1 [K11087]
* snrpd3.S (379046): uncharacterized protein LOC379046 [K11088]
* snrpd3.L (431993): small nuclear ribonucleoprotein Sm D3 [K11088]
* snrpa.S (379781): U1 small nuclear ribonucleoprotein A [K11091]
* snrpa1.L (108711485): U2 small nuclear ribonucleoprotein A' [K11092]
* snrpa1.S (447724): small nuclear ribonucleoprotein polypeptide A' [K11092]
* snrnp70.S (108697804): U1 small nuclear ribonucleoprotein 70 kDa [K11093]
* snrnp70.L (397946): U1 small nuclear ribonucleoprotein 70 kDa [K11093]
* snrpb2.S (443886): small nuclear ribonucleoprotein polypeptide B S homeolog [K11094]
* snrpb2.L (495019): small nuclear ribonucleoprotein polypeptide B L homeolog [K11094]
* snrpc.S (399324): U1 small nuclear ribonucleoprotein C [K11095]
* snrpd2.L (100381103): small nuclear ribonucleoprotein D2 polypeptide L homeolog [K11096]
* 121393259: small nuclear ribonucleoprotein E-like isoform X1 [K11097]
* 121393263: small nuclear ribonucleoprotein E-like isoform X1 [K11097]
* snrpe.S (443926): small nuclear ribonucleoprotein polypeptide E S homeolog [K11097]
* snrpe.L (443996): small nuclear ribonucleoprotein polypeptide E L homeolog [K11097]
* snrpf.L (108711072): small nuclear ribonucleoprotein F [K11098]
* snrpf.S (380595): small nuclear ribonucleoprotein F [K11098]
* snrpg.L (108711541): small nuclear ribonucleoprotein G isoform X1 [K11099]
* snrpg.S (779307): small nuclear ribonucleoprotein polypeptide G S homeolog [K11099]
* sart1.S (379183): SART1, U4/U6.U5 tri-snRNP-associated protein 1 S homeolog [K11984]
* lsm2.L (100134834): LSM2 homolog, U6 small nuclear RNA and mRNA degradation associated L homeolog [K12621]
* lsm2.S (108700236): LSM2 homolog, U6 small nuclear RNA and mRNA degradation associated S homeolog [K12621]
* lsm3.S (100049097): LSM3 homolog, U6 small nuclear RNA and mRNA degradation associated S homeolog [K12622]
* lsm3.L (108714652): U6 snRNA-associated Sm-like protein LSm3 [K12622]
* lsm4.L (108712979): U6 snRNA-associated Sm-like protein LSm4 isoform X2 [K12623]
* lsm4.S (495318): LSM4 homolog, U6 small nuclear RNA and mRNA degradation associated S homeolog [K12623]
* lsm5.L (447076): U6 snRNA-associated Sm-like protein LSm5 [K12624]
* lsm6.L (108699439): U6 snRNA-associated Sm-like protein LSm6 [K12625]
* lsm6.S (447141): sm protein F [K12625]
* lsm7.S (108706793): U6 snRNA-associated Sm-like protein LSm7 [K12626]
* lsm7.L (444555): LSM7 homolog, U6 small nuclear RNA and mRNA degradation associated L homeolog [K12626]
* lsm8.L (108711139): U6 snRNA-associated Sm-like protein LSm8 [K12627]
* lsm8.S (414679): LSM8 homolog, U6 small nuclear RNA associated S homeolog [K12627]
* prpf4.L (447476): pre-mRNA processing factor 4 L homeolog [K12662]
* ppil1.L (398596): peptidylprolyl isomerase like 1 L homeolog [K12733; EC 5.2.1.8]
* hnrnpa1.S (380381): heterogeneous nuclear ribonucleoprotein A1 S homeolog [K12741]
* hnrnpa1.L (397751): heterogeneous nuclear ribonucleoproteins A1 homolog [K12741]
* hnrnpa3.L (397772): heterogeneous nuclear ribonucleoprotein A3 homolog 1 [K12741]
* hnrnpa3.S (397773): heterogeneous nuclear ribonucleoprotein A3 homolog 2 [K12741]
* ddx46.L (779079): probable ATP-dependent RNA helicase DDX46 [K12811; EC 5.6.2.7]
* ddx39b.L (447706): DEAD-box helicase 39B L homeolog [K12812; EC 5.6.2.7]
* dhx16.S (108700244): pre-mRNA-splicing factor ATP-dependent RNA helicase DHX16 [K12813; EC 5.6.2.6]
* dhx38.L (108714060): pre-mRNA-splicing factor ATP-dependent RNA helicase PRP16 isoform X1 [K12815; EC 5.6.2.6]
* dhx38.S (108715422): pre-mRNA-splicing factor ATP-dependent RNA helicase PRP16 [K12815; EC 5.6.2.6]
* cdc40.L (108716833): pre-mRNA-processing factor 17 isoform X1 [K12816]
* cdc40.S (447521): cell division cycle 40 S homeolog [K12816]
* prpf18.L (734335): pre-mRNA-splicing factor 18 [K12817]
* dhx8.S (444315): ATP-dependent RNA helicase DHX8 [K12818; EC 5.6.2.6]
* slu7.L (432205): pre-mRNA-splicing factor SLU7 [K12819]
* dhx15.S (108706553): pre-mRNA-splicing factor ATP-dependent RNA helicase DHX15 isoform X1 [K12820; EC 5.6.2.6]
* dhx15.L (414571): pre-mRNA-splicing factor ATP-dependent RNA helicase DHX15 [K12820; EC 5.6.2.6]
* prpf40a.S (100037011): pre-mRNA-processing factor 40 homolog A [K12821]
* prpf40a.L (100158376): pre-mRNA-processing factor 40 homolog A isoform X1 [K12821]
* prpf40b.L (108708540): pre-mRNA-processing factor 40 homolog B isoform X1 [K12821]
* prpf40b.S (108709807): pre-mRNA-processing factor 40 homolog B isoform X1 [K12821]
* rbm25.L (108699184): RNA-binding protein 25 isoform X1 [K12822]
* rbm25.S (399426): RNA binding motif protein 25 S homeolog [K12822]
* ddx5.S (379390): DEAD-box helicase 5 S homeolog [K12823; EC 5.6.2.7]
* ddx5.L (399382): DEAD-box helicase 5 L homeolog [K12823; EC 5.6.2.7]
* tcerg1.S (108713258): transcription elongation regulator 1 isoform X1 [K12824]
* tcerg1.L (399428): transcription elongation regulator 1 L homeolog [K12824]
* sf3a1.S (108707057): LOW QUALITY PROTEIN: splicing factor 3A subunit 1-like [K12825]
* sf3a1.L (444135): splicing factor 3a subunit 1 L homeolog [K12825]
* sf3a2.L (100101277): uncharacterized protein LOC100101277 [K12826]
* sf3a2.S (379832): splicing factor 3a subunit 2 S homeolog [K12826]
* sf3a3.L (108708231): splicing factor 3A subunit 3 [K12827]
* sf3a3.S (495359): splicing factor 3a subunit 3 S homeolog [K12827]
* sf3b1.L (108701497): splicing factor 3B subunit 1-like [K12828]
* sf3b1.S (399336): splicing factor 3B subunit 1 [K12828]
* sf3b2.S (108715121): splicing factor 3B subunit 2 isoform X1 [K12829]
* sf3b2.L (734465): splicing factor 3b subunit 2 L homeolog [K12829]
* sf3b3.L (100380960): splicing factor 3B subunit 3 [K12830]
* sf3b3.S (108715470): splicing factor 3B subunit 3 [K12830]
* sf3b4.S (379792): splicing factor 3b subunit 4 S homeolog [K12831]
* sf3b4.L (446629): splicing factor 3b subunit 4 L homeolog [K12831]
* sf3b5.S (735187): splicing factor 3b, subunit 5 [K12832]
* sf3b6.L (108717209): splicing factor 3B subunit 6 [K12833]
* sf3b6.S (379631): splicing factor 3b subunit 6 S homeolog [K12833]
* phf5a.S (108715776): PHD finger-like domain-containing protein 5A isoform X1 [K12834]
* phf5a.L (496306): PHD finger protein 5A L homeolog isoform X1 [K12834]
* ddx42.L (380261): ATP-dependent RNA helicase DDX42 [K12835; EC 5.6.2.7]
* ddx42.S (444634): ATP-dependent RNA helicase DDX42-like [K12835; EC 5.6.2.7]
* u2af1.L (108707789): splicing factor U2AF 35 kDa subunit isoform X1 [K12836]
* u2af1.S (734926): U2 small nuclear RNA auxiliary factor 1 S homeolog [K12836]
* u2af2.L (108696656): splicing factor U2AF 65 kDa subunit isoform X1 [K12837]
* u2af2.S (380287): U2 small nuclear RNA auxiliary factor 2 S homeolog [K12837]
* puf60.L (108719497): poly(U)-binding-splicing factor PUF60 isoform X1 [K12838]
* smndc1.L (108695999): survival of motor neuron-related-splicing factor 30 [K12839]
* smndc1.S (108697303): survival of motor neuron-related-splicing factor 30 isoform X1 [K12839]
* rbm17.S (447356): RNA binding motif protein 17 S homeolog [K12840]
* rbm17.L (733282): RNA binding motif protein 17 L homeolog [K12840]
* cherp.S (380137): calcium homeostasis endoplasmic reticulum protein S homeolog [K12841]
* cherp.L (447338): calcium homeostasis endoplasmic reticulum protein L homeolog [K12841]
* u2surp.S (100380958): U2 snRNP-associated SURP motif-containing protein isoform X1 [K12842]
* u2surp.L (108717071): U2 snRNP-associated SURP motif-containing protein isoform X1 [K12842]
* prpf3.S (443589): U4/U6 small nuclear ribonucleoprotein Prp3 [K12843]
* prpf31.L (108696672): U4/U6 small nuclear ribonucleoprotein Prp31-like isoform X1 [K12844]
* prpf31.S (495301): U4/U6 small nuclear ribonucleoprotein Prp31 [K12844]
* snu13.L (380416): small nuclear ribonucleoprotein 13 L homeolog [K12845]
* snu13.S (495253): NHP2-like protein 1 [K12845]
* snrnp27.S (444609): U4/U6.U5 small nuclear ribonucleoprotein 27 kDa protein [K12846]
* usp39.L (108711574): U4/U6.U5 tri-snRNP-associated protein 2 [K12847]
* usp39.S (108712744): U4/U6.U5 tri-snRNP-associated protein 2 [K12847]
* zmat2.S (108713322): zinc finger matrin-type protein 2 [K12848]
* zmat2.L (495824): zinc finger matrin-type 2 L homeolog [K12848]
* prpf38a.L (108714318): pre-mRNA-splicing factor 38A-like isoform X2 [K12849]
* prpf38a.S (432312): pre-mRNA-splicing factor 38A [K12849]
* prpf38b.L (108714448): pre-mRNA-splicing factor 38B isoform X1 [K12850]
* prpf38b.S (108715707): pre-mRNA-splicing factor 38B isoform X1 [K12850]
* eftud2.L (108700844): 116 kDa U5 small nuclear ribonucleoprotein component [K12852]
* eftud2.S (379223): elongation factor Tu GTP binding domain containing 2 S homeolog [K12852]
* snrnp200.L (100158290): U5 small nuclear ribonucleoprotein 200 kDa helicase [K12854; EC 5.6.2.6]
* snrnp200.S (108712757): U5 small nuclear ribonucleoprotein 200 kDa helicase [K12854; EC 5.6.2.6]
* prpf6.S (108702660): pre-mRNA-processing factor 6 [K12855]
* prpf6.L (447198): pre-mRNA processing factor 6 L homeolog [K12855]
* prpf8.S (379945): pre-mRNA processing factor 8 S homeolog [K12856]
* snrnp40.L (379514): small nuclear ribonucleoprotein, U5 40kDa subunit L homeolog [K12857]
* snrnp40.S (380404): small nuclear ribonucleoprotein, U5 40kDa subunit S homeolog [K12857]
* ddx23.L (108708543): probable ATP-dependent RNA helicase DDX23 [K12858; EC 5.6.2.7]
* ddx23.S (108709812): probable ATP-dependent RNA helicase DDX23 [K12858; EC 5.6.2.7]
* txnl4a.S (734255): thioredoxin like 4A S homeolog [K12859]
* cdc5l.L (443636): cell division cycle 5-like protein [K12860]
* cdc5l.S (443641): cell division cycle 5 like S homeolog [K12860]
* bcas2.L (496329): breast carcinoma amplified sequence 2 L homeolog [K12861]
* plrg1.S (108706653): pleiotropic regulator 1 [K12862]
* plrg1.L (495399): pleiotropic regulator 1 L homeolog [K12862]
* cwc15.S (414727): protein CWC15 homolog A [K12863]
* cwc15.L (444501): protein CWC15 homolog B [K12863]
* ctnnbl1.S (447003): catenin beta like 1 S homeolog [K12864]
* ctnnbl1.L (734325): catenin beta like 1 L homeolog [K12864]
* pqbp1.S (432267): uncharacterized protein LOC432267 [K12865]
* pqbp1.L (496143): uncharacterized protein LOC496143 [K12865]
* wbp11.L (379655): uncharacterized protein LOC379655 [K12866]
* wbp11.S (414457): WW domain binding protein 11 S homeolog [K12866]
* xab2.L (100036801): XPA binding protein 2 L homeolog [K12867]
* syf2.L (108718857): pre-mRNA-splicing factor syf2-like isoform X2 [K12868]
* syf2.S (379092): pre-mRNA-splicing factor syf2 [K12868]
* crnkl1.S (108717766): crooked neck-like protein 1 [K12869]
* isy1.L (443937): ISY1 splicing factor homolog L homeolog [K12870]
* ccdc12.L (100037064): uncharacterized protein LOC100037064 [K12871]
* ccdc12.S (100037234): coiled-coil domain containing 12 S homeolog [K12871]
* rbm22.S (380469): pre-mRNA-splicing factor RBM22 [K12872]
* bud31.S (108703088): protein BUD31 homolog [K12873]
* bud31.L (379740): protein BUD31 homolog [K12873]
* aqr.L (100158447): RNA helicase aquarius [K12874]
* acin1.L (733423): apoptotic chromatin condensation inducer in the nucleus [K12875]
* acin1.S (734979): apoptotic chromatin condensation inducer 1 S homeolog [K12875]
* rbm8a.L (379595): RNA binding motif protein 8A L homeolog [K12876]
* rbm8a.S (399167): RNA binding motif protein 8A S homeolog [K12876]
* magoh.S (108715607): mago homolog, exon junction complex core component S homeolog [K12877]
* magoh.L (379411): mago homolog, exon junction complex core component L homeolog [K12877]
* thoc1.L (398505): THO complex 1 protein L homeolog [K12878]
* thoc2.S (100158324): THO complex subunit 2 isoform X1 [K12879]
* thoc2.L (108698385): THO complex subunit 2 [K12879]
* thoc3.L (108710960): THO complex subunit 3 [K12880]
* alyref.S (444644): MGC84169 protein [K12881]
* alyref.L (734364): Aly/REF export factor L homeolog [K12881]
* ncbp1.S (443898): nuclear cap binding protein subunit 1 S homeolog [K12882]
* ncbp1.L (443936): nuclear cap binding protein subunit 1 L homeolog [K12882]
* ncbp2.L (100380998): nuclear cap binding protein subunit 2 L homeolog [K12883]
* hnrnpc.S (379948): heterogeneous nuclear ribonucleoprotein C (C1/C2) S homeolog [K12884]
* hnrnpc.L (397793): heterogeneous nuclear ribonucleoprotein C [K12884]
* rbmx.L (108698498): RNA-binding motif protein, X chromosome-like [K12885]
* rbmx.S (432041): RNA-binding motif protein, X chromosome isoform X1 [K12885]
* hnrnpk.L (108714592): heterogeneous nuclear ribonucleoprotein K isoform X1 [K12886]
* hnrnpk.S (380255): heterogeneous nuclear ribonucleoprotein K S homeolog [K12886]
* hnrnpm.L (100049142): heterogeneous nuclear ribonucleoprotein M isoform X1 [K12887]
* hnrnpu.L (398494): heterogeneous nuclear ribonucleoprotein U [K12888]
* hnrnpu.S (399374): heterogeneous nuclear ribonucleoprotein U (scaffold attachment factor A) S homeolog [K12888]
* srsf1.S (108708917): serine/arginine-rich splicing factor 1 [K12890]
* srsf1.L (399226): serine/arginine-rich splicing factor 1 [K12890]
* srsf2.S (108702828): serine/arginine-rich splicing factor 2 [K12891]
* srsf2.L (380435): serine/arginine-rich splicing factor 2 L homeolog [K12891]
* srsf3.L (108708069): serine/arginine-rich splicing factor 3 isoform X1 [K12892]
* srsf3.S (380152): serine/arginine-rich splicing factor 3 isoform X1 [K12892]
* srsf5.L (108699194): serine/arginine-rich splicing factor 5 [K12893]
* srsf4.L (108708224): serine/arginine-rich splicing factor 4 isoform X1 [K12893]
* srsf4.S (108709565): serine/arginine-rich splicing factor 4 isoform X1 [K12893]
* srsf5a.L (379230): serine/arginine-rich splicing factor 5 alpha L homeolog [K12893]
* srsf6.S (379334): serine/arginine-rich splicing factor 6 S homeolog [K12893]
* srsf6.L (379840): serine/arginine-rich splicing factor 6 L homeolog [K12893]
* srsf5.S (432350): serine/arginine-rich splicing factor 5 [K12893]
* srsf5a.S (443807): serine/arginine-rich splicing factor 4 isoform X1 [K12893]
* srsf7.S (446453): serine/arginine-rich splicing factor 7 S homeolog [K12896]
* srsf7.L (446584): serine/arginine-rich splicing factor 7 L homeolog [K12896]
* tra2a.L (379908): transformer 2 alpha homolog L homeolog [K12897]
* tra2b.S (398448): splicing factor, arginine/serine-rich 10 [K12897]
* tra2b.L (443599): transformer 2 beta homolog L homeolog [K12897]
* tra2a.S (444408): transformer 2 alpha homolog S homeolog [K12897]
* srsf10.L (108705444): serine/arginine-rich splicing factor 10 isoform X1 [K12900]
* srsf10.S (379343): serine/arginine-rich splicing factor 10 isoform X1 [K12900]
* 108717398: eukaryotic initiation factor 4A-III-A-like [K13025; EC 5.6.2.7]
* 121393038: ATP-dependent RNA helicase [K13025; EC 5.6.2.7]
* eif4a3.S (399362): eukaryotic translation initiation factor 4A3 S homeolog [K13025; EC 5.6.2.7]
* sf1.S (380473): splicing factor 1 S homeolog [K13095]
* fus.S (380075): FUS RNA binding protein S homeolog [K13098]
* fus.L (444722): MGC84691 protein [K13098]
* gpkow.L (108705393): G-patch domain and KOW motifs-containing protein-like isoform X1 [K13101]
* gpkow.S (414461): G-patch domain and KOW motifs-containing protein [K13101]
* bud13.L (733159): BUD13 homolog [K13106]
* rbmx2.L (379603): RNA binding motif protein X-linked 2 L homeolog [K13107]
* snip1.S (446549): Smad nuclear interacting protein 1 S homeolog [K13108]
* snip1.L (446681): Smad nuclear interacting protein 1 L homeolog [K13108]
* thoc5.S (380360): THO complex subunit 5 homolog B [K13174]
* thoc5.L (446333): THO complex subunit 5 homolog A [K13174]
* thoc6.L (734907): THO complex 6 L homeolog [K13175]
* thoc7.L (108714731): THO complex subunit 7 homolog isoform X1 [K13176]
* thoc7.S (380343): THO complex subunit 7 homolog [K13176]
* 100335115: U1b small nuclear RNA [K14276]
* 121392957: U1 spliceosomal RNA [K14276]
* 121392958: U1 spliceosomal RNA [K14276]
* 121392959: U1 spliceosomal RNA [K14276]
* 121392960: U1 spliceosomal RNA [K14276]
* 121392963: U1 spliceosomal RNA [K14276]
* 121392968: U1 spliceosomal RNA [K14276]
* 121392987: U1 spliceosomal RNA [K14276]
* rnu2 (100335128): RNA, U2 small nuclear [K14277]
* 121397374: U2 spliceosomal RNA [K14277]
* 121397377: U2 spliceosomal RNA [K14277]
* 121397379: U2 spliceosomal RNA [K14277]
* 121397385: U2 spliceosomal RNA [K14277]
* 121397395: U2 spliceosomal RNA [K14277]
* 121397409: U2 spliceosomal RNA [K14277]
* 121397420: U2 spliceosomal RNA [K14277]
* 121397433: U2 spliceosomal RNA [K14277]
* 121397490: U2 spliceosomal RNA [K14277]
* 121397497: U2 spliceosomal RNA [K14277]
* 121397827: U2 spliceosomal RNA [K14277]
* 121397845: U2 spliceosomal RNA [K14277]
* 121396329: U4 spliceosomal RNA [K14278]
* 121396337: U4 spliceosomal RNA [K14278]
* 121396339: U4 spliceosomal RNA [K14278]
* 121399604: U4 spliceosomal RNA [K14278]
* 121399605: U4 spliceosomal RNA [K14278]
* 121400162: U4 spliceosomal RNA [K14278]
* 121400165: U4 spliceosomal RNA [K14278]
* 121400210: U4 spliceosomal RNA [K14278]
* 121400216: U4 spliceosomal RNA [K14278]
* 121393473: U5 spliceosomal RNA [K14279]
* 121393474: U5 spliceosomal RNA [K14279]
* 121393476: U5 spliceosomal RNA [K14279]
* 121393477: U5 spliceosomal RNA [K14279]
* 121403498: U5 spliceosomal RNA [K14279]
* 121403499: U5 spliceosomal RNA [K14279]
* 121403503: U5 spliceosomal RNA [K14279]
* 121396350: U6 spliceosomal RNA [K14280]
* 121398531: U6 spliceosomal RNA [K14280]
* 121398532: U6 spliceosomal RNA [K14280]
* 121398535: U6 spliceosomal RNA [K14280]
* 121398541: U6 spliceosomal RNA [K14280]
* casc3.L (100189566): protein CASC3 [K14323]
* casc3.S (398567): cancer susceptibility candidate 3 S homeolog [K14323]
* mln51 (503559): metastatic lymph node 51 [K14323]
* rp9.L (779288): retinitis pigmentosa 9 (autosomal dominant) L homeolog [K19604]
* srsf9.L (108716015): serine/arginine-rich splicing factor 9 [K21123]
* 108716778: serine/arginine-rich splicing factor 9-like [K21123]
* srsf9.S (495254): serine/arginine-rich splicing factor 9 S homeolog [K21123]
* cwc25.L (394402): pre-mRNA-splicing factor CWC25 [K28450]
* cwc25.S (446339): pre-mRNA-splicing factor CWC25 [K28450]
* yju2.L (447472): splicing factor YJU2 [K28527]
